RNA polymerase - Niabella soli
KEGG pathway nso03020
Organism: Niabella soli (Prokaryotes > Bacteria > Bacteroidota > Niabella)
Derived from the reference map by orthology, which does not show that the pathway is active here.
Class: Genetic Information Processing > Transcription

## Genes
  NIASO_11200: DNA-directed RNA polymerase subunit beta [K03043; EC 2.7.7.6]
  NIASO_11195: DNA-directed RNA polymerase subunit beta' [K03046; EC 2.7.7.6]
  NIASO_12330: DNA-directed RNA polymerase subunit alpha [K03040; EC 2.7.7.6]
